Organism: Cyanidioschyzon merolae
Source: MapMan bin assignment (Mercator4 X4, Ensembl Plants 39)

Genes assigned to this bin (1):
- CYME_CMQ082C (histidinol dehydrogenase)

MapMan bin: Amino acid metabolism > biosynthesis > glutamate family > histidine > histidinol dehydrogenase
Identifier: 4.1.1.2.9
Parent bin: Amino acid metabolism > biosynthesis > glutamate family > histidine
